# Cobalamin transport and metabolism - Pseudomonas promysalinigenes
KEGG pathway pprg04980
Organism: Pseudomonas promysalinigenes (Prokaryotes > Bacteria > other Gammaproteobacteria > Pseudomonas)
The steps and any description are KEGG's general ones. This genome's genes are matched to them by orthology.
Only part of this genome's gene assignments is listed here.
Class: Organismal Systems > Digestive system

[Genes]
* metH (HU725_009055): 5-methyltetrahydrofolate--homocysteine methyltransferase [K00548; EC 2.1.1.13]
